Organism: Fusarium oxysporum f. sp. raphani 54005. Proteins placed by automatic annotation (unreviewed entries).

Other members. Genes: FOQG_08672 (X0C049), FOQG_06780 (X0C7X0), FOQG_06337 (X0CB33), FOQG_06044 (X0CCF5), FOQG_07045 (X0CG29), FOQG_03797 (X0CKY8), FOQG_03855 (X0CLD3), FOQG_05299 (X0CP48), FOQG_03332 (X0CP69), FOQG_03245 (X0CPI6), FOQG_03341 (X0CQ29), FOQG_04347 (X0CTK1), FOQG_03719 (X0CUH7), FOQG_04634 (X0CUR6), FOQG_01438 (X0D4R7), FOQG_00041 (X0D7L4)

Pathway: glycosylphosphatidylinositol-anchor biosynthesis (glycolipid biosynthesis) in Fusarium oxysporum f. sp. raphani 54005.
